Chromatin organisation > chromatin structure > DNA wrapping > histone (H2A)
Zea mays, MapMan bin assignment (MapMan store resource 537)

Identifier: 12.1.1.1
Parent bin: Chromatin organisation > chromatin structure > DNA wrapping

Genes assigned to this bin (36):
- LOC100194327 (Histone H2A)
- LOC100216551 (uncharacterized LOC100216551)
- LOC100216638 (uncharacterized LOC100216638)
- LOC100216750 (uncharacterized LOC100216750)
- LOC100273269 (Histone H2A)
- LOC100273666 (uncharacterized LOC100273666)
- LOC100273753 (Histone H2A)
- LOC100274138 (Histone H2A)
- LOC100383617 (Histone H2A)
- LOC100501512 (Histone H2A)
- LOC100501869 (putative histone H2A.4)
- LOC100501984 (Histone H2A)
- LOC103504712 (histone H2A)
- LOC103625929 (probable histone H2AXa)
- LOC103629234 (histone H2A.2.1)
- LOC103631001 (histone H2A.2.1)
- LOC103635441 (probable histone H2A)
- LOC103635957 (eukaryotic translation initiation factor 4G)
- LOC103639303 (Histone H2A)
- LOC103640970 (probable histone H2AXb)
- LOC103643930 (probable histone H2AXa)
- LOC114711033 (uncharacterized LOC114711033)
- Zm00001d007553
- Zm00001d015078
- Zm00001d018293
- Zm00001d021707
- Zm00001d025335
- Zm00001d026225
- Zm00001d026226
- Zm00001d027775
- Zm00001d031574
- Zm00001d033146
- Zm00001d035618
- Zm00001d040187
- Zm00001d045964
- Zm00001d052588
